One subsystem of EMBL GEMs Sphingobacterium mizutaii DSM 11724, a genome-scale metabolic model of Sphingobacterium mizutaii DSM 11724: 3 reactions and 2 genes.
The model file names no subsystems; reactions are grouped by the subsystem or pathway that their identifiers have in BiGG, VMH, KEGG or MetaCyc, so a group may be only a fragment of its pathway.

reaction | equation | compartment | EC | gene rule | PMID
HPA permease | H+ [periplasm] + 3 Hydroxyphenylacetic acid [periplasm] → H+ [cytosol] + 3 Hydroxyphenylacetic acid [cytosol] | several | - | CKW03_RS06715 | -
HPA monooxygenase | H+ + NADH + O2 + 3 Hydroxyphenylacetic acid → H2O + NAD+ + 3-4-Dihydroxyphenylacetate | cytosol | 1.14.14.9 | - | -
Phenylacetic acid transport via outer membrane porin | Phenylacetic acid [extracellular space] ⇌ Phenylacetic acid [periplasm] | several | - | CKW03_RS06275 | -

Subsystem: Aromatic Acid Breakdown